Organism: Pseudogulbenkiania NH8B, genome GCF_000283535.1 (Betaproteobacteria); 10 of 12 orthologous groups of one pathway present.

- CpaA, Flp/Tad pilus assembly peptidase CpaA/TadV (COG4960): NH8B_RS11440 (WP_041702941.1, 183 aa)
- CpaB, Flp/Tad pilus assembly protein CpaB/RcpC (COG3745): NH8B_RS11450 (WP_014087441.1, 283 aa)
- CpaC, Flp/Tad pilus assembly secretin CpaC/RcpA (COG4964): NH8B_RS11455 (WP_014087442.1, 520 aa)
- CpaE, Flp/Tad pilus assembly ATPase CpaE/TadZ, contains N-terminal REC/TadZ_N domain (COG4963): NH8B_RS11470 (WP_232503453.1, 411 aa)
- CpaF, Flp/Tad pilus assembly ATPase CpaF/TadA (COG4962): NH8B_RS11475 (WP_014087448.1, 452 aa)
- Flp, Flp/Tad pilus pilin protein Flp (COG3847): NH8B_RS11430 (WP_232503452.1, 69 aa), NH8B_RS11435 (WP_041703485.1, 60 aa)
- TadB, Flp/Tad pilus assembly platform protein TadB (COG4965): NH8B_RS11480 (WP_014087449.1, 324 aa)
- TadC, Flp/Tad pilus assembly platform protein TadC (COG2064): NH8B_RS11485 (WP_014087450.1, 314 aa)
- TadD, Flp/Tad pilus assembly pilotin TadD, contains TPR repeats (COG5010): NH8B_RS00595 (WP_014085584.1, 320 aa), NH8B_RS04290 (WP_148282935.1, 691 aa), NH8B_RS11490 (WP_041703488.1, 378 aa)
- TadE, Flp/Tad pilus assembly protein TadE/TadG (TadG includes C-terminal von Willebrand factor A (vWFA) domain) (COG4961): NH8B_RS11465 (WP_014087445.1, 156 aa), NH8B_RS20505 (WP_014087444.1, 428 aa), NH8B_RS20510 (WP_014087446.1, 157 aa)
Not found in this genome: RcpB (COG6008), TadF (COG6007)

Pathway or system: Flp/Tad pili.
